Solute transport > carrier-mediated transport > TOC superfamily > transport protein (NiCoT)
Aquilegia oxysepala, MapMan bin assignment (PLAZA 5.0)

Identifier: 24.2.6.3
Parent bin: Solute transport > carrier-mediated transport > TOC superfamily

Genes assigned to this bin (1):
- Aqoxy5G03024
